A KEGG organism pathway
Organism: Virgibacillus necropolis (Prokaryotes > Bacteria > Bacilli > Virgibacillus)
Genes are placed on KEGG's reference pathway by orthology. The organism may not use every step.

## Interactions and regulation (reference wiring, genes placed by orthology)
ptsP activates CFK40_07610 [ptsH] by phosphorylation.
CFK40_07610 [ptsH] activates CFK40_06640 [nagE], CFK40_20060 [treB], the complex of CFK40_04505 [celB] + CFK40_04500 [celA] + CFK40_04495 [celC], CFK40_04440 [mngA], the complex of CFK40_04805 [srlE] + CFK40_04810 [srlB] + CFK40_04800 [srlA], the complex of CFK40_05855 [gatB] + CFK40_05860 [gatC] + CFK40_05850 [gatA], the complex of CFK40_04395 [ulaA]/CFK40_04415 [ulaA]/CFK40_04850 [ulaA] + CFK40_04425 [ulaC] + CFK40_04390 [ulaB]/CFK40_04420 [ulaB]/CFK40_04845 [ulaB] and CFK40_04355 [manP] by phosphorylation.
CFK40_06640 [nagE] is linked to N-Acetyl-D-glucosamine 6-phosphate (relation type not given).
CFK40_20060 [treB] is linked to alpha,alpha'-Trehalose 6-phosphate (relation type not given).
The complex of CFK40_05855 [gatB] + CFK40_05860 [gatC] + CFK40_05850 [gatA] is linked to Galactitol 1-phosphate (relation type not given).
The complex of CFK40_04805 [srlE] + CFK40_04810 [srlB] + CFK40_04800 [srlA] is linked to Sorbitol 6-phosphate (relation type not given).
CFK40_04355 [manP] activates D-Mannose 6-phosphate by phosphorylation.
CFK40_04440 [mngA] is linked to 2-O-(6-Phospho-alpha-mannosyl)-D-glycerate (relation type not given).
The complex of CFK40_04395 [ulaA]/CFK40_04415 [ulaA]/CFK40_04850 [ulaA] + CFK40_04425 [ulaC] + CFK40_04390 [ulaB]/CFK40_04420 [ulaB]/CFK40_04845 [ulaB] is linked to L-Ascorbate 6-phosphate (relation type not given).
The complex of CFK40_04505 [celB] + CFK40_04500 [celA] + CFK40_04495 [celC] is linked to N,N'-Diacetylchitobiose 6'-phosphate/6-Phospho-beta-D-glucosyl-(1,4)-D-glucose (relation type not given).
CFK40_07610 [ptsH] activates CFK40_04375 [fruA] group (CFK40_04375 [fruA], CFK40_05645 [fruA], CFK40_20500 [fruA], CFK40_04370 [fruAb], CFK40_04365 [fruB], CFK40_05650 [fruB]) by phosphorylation.
pfkB is linked to beta-D-Fructose 1,6-bisphosphate (relation type not given).
N-Acetyl-D-glucosamine is linked to CFK40_06640 [nagE] (relation type not given).
alpha,alpha-Trehalose is linked to CFK40_20060 [treB] (relation type not given).
D-Sorbitol is linked to the complex of CFK40_04805 [srlE] + CFK40_04810 [srlB] + CFK40_04800 [srlA] (relation type not given).
Galactitol is linked to the complex of CFK40_05855 [gatB] + CFK40_05860 [gatC] + CFK40_05850 [gatA] (relation type not given).
2-O-(alpha-D-Mannosyl)-D-glycerate is linked to CFK40_04440 [mngA] (relation type not given).
D-Mannose activates CFK40_04355 [manP] by phosphorylation.
Ascorbate is linked to the complex of CFK40_04395 [ulaA]/CFK40_04415 [ulaA]/CFK40_04850 [ulaA] + CFK40_04425 [ulaC] + CFK40_04390 [ulaB]/CFK40_04420 [ulaB]/CFK40_04845 [ulaB] (relation type not given).
Cellobiose/Chitobiose is linked to the complex of CFK40_04505 [celB] + CFK40_04500 [celA] + CFK40_04495 [celC] (relation type not given).

## Genes
pfkB (CFK40_20495): 1-phosphofructokinase [K00882; EC 2.7.1.56]
CFK40_04495: PTS lactose/cellobiose transporter subunit IIA [K02759; EC 2.7.1.196, 2.7.1.205]
CFK40_04500: PTS sugar transporter subunit IIB [K02760; EC 2.7.1.196, 2.7.1.205]
CFK40_04505: PTS beta-glucoside transporter subunit IIC [K02761]
CFK40_04365: PTS mannose transporter subunit IIAB [K02768; EC 2.7.1.202]
CFK40_05650: PTS fructose transporter subunit IIBC [K02768; EC 2.7.1.202]
CFK40_04370: PTS fructose transporter subunit IIB [K02769; EC 2.7.1.202]
CFK40_04375: PTS system, fructose subfamily, IIC subunit [K02770; EC 2.7.1.202]
CFK40_05645: PTS fructose transporter subunit IIC [K02770; EC 2.7.1.202]
CFK40_20500: PTS fructose transporter subunit IIA [K02770; EC 2.7.1.202]
CFK40_05850: PTS sugar transporter subunit IIA [K02773; EC 2.7.1.200]
CFK40_05855: PTS galactitol transporter subunit IIB [K02774; EC 2.7.1.200]
CFK40_05860: PTS galactitol transporter subunit IIC [K02775]
CFK40_04810: PTS glucose transporter subunit IIABC [K02781; EC 2.7.1.198]
CFK40_04805: PTS sorbitol transporter subunit IIB [K02782; EC 2.7.1.198]
CFK40_04800: PTS sorbitol transporter subunit IIC [K02783]
CFK40_07610: phosphocarrier protein HPr [K02784]
CFK40_06640: PTS N-acetyl glucosamine transporter subunit IIABC [K02804; EC 2.7.1.193]
CFK40_20060: PTS trehalose transporter subunit IIBC [K02819; EC 2.7.1.201]
CFK40_04425: PTS ascorbate transporter subunit IIA [K02821; EC 2.7.1.194]
CFK40_04390: PTS ascorbate transporter subunit IIB [K02822; EC 2.7.1.194]
CFK40_04420: PTS lactose transporter subunit IIB [K02822; EC 2.7.1.194]
CFK40_04845: PTS ascorbate transporter subunit IIB [K02822; EC 2.7.1.194]
CFK40_04395: PTS ascorbate transporter subunit IIC [K03475]
CFK40_04415: PTS ascorbate transporter subunit IIC [K03475]
CFK40_04850: PTS ascorbate transporter subunit IIC [K03475]
ptsP (CFK40_06955): phosphoenolpyruvate--protein phosphotransferase [K08483; EC 2.7.3.9]
CFK40_04440: PTS 2-O-a-mannosyl-D-glycerate transporter subunit IIABC [K11200; EC 2.7.1.195]
CFK40_04355: PTS mannose transporter subunit IIABC [K25814; EC 2.7.1.191]

The pathway described above: Phosphotransferase system (PTS) - Virgibacillus necropolis
KEGG pathway vne02060
Class: Environmental Information Processing > Membrane transport
